Siroheme biosynthesis in Pullulanibacillus camelliae

Class: Porphyrin-containing compound metabolism. Proteins placed by automatic annotation (unreviewed entries).

Sub-pathway: sirohydrochlorin from precorrin-2
Step 1 of 1: precorrin-2 dehydrogenase (EC 1.3.1.76). Genes: GCM10011391_04950 (A0A8J2YET7)
  precorrin-2 + NAD(+) = sirohydrochlorin + NADH + 2 H(+) [RHEA:15613]
